Nitrogen metabolism - Spiribacter curvatus
KEGG pathway spiu00910
Organism: Spiribacter curvatus (Prokaryotes > Bacteria > other Gammaproteobacteria > Spiribacter)
Projected from a reference pathway through KEGG orthologs, so not all of it need apply to this organism.
Class: Metabolism > Energy metabolism

Reactions
  Nitrite => Ammonia. Ammonia + 2 H2O + 6 Oxidized ferredoxin <=> Nitrite + 6 Reduced ferredoxin + 6 H+ (R00790, EC 1.7.7.1). Catalysed by ferredoxin-nitrite reductase: SPICUR_05360.
  Ammonia => L-Glutamine. ATP + L-Glutamate + Ammonia <=> ADP + Orthophosphate + L-Glutamine (R00253, EC 6.3.1.2). Catalysed by glutamine synthetase: glnA (SPICUR_00045).
  L-Glutamate <=> Ammonia. L-Glutamate + NAD+ + H2O <=> 2-Oxoglutarate + Ammonia + NADH + H+ (R00243, EC 1.4.1.2). Catalysed by glutamate dehydrogenase: SPICUR_00195.
  L-Glutamate <=> Ammonia. L-Glutamate + NADP+ + H2O <=> 2-Oxoglutarate + Ammonia + NADPH + H+ (R00248, EC 1.4.1.13). Catalysed by glutamate synthase (NADPH) large chain: SPICUR_01445; glutamate synthase (NADPH) small chain: SPICUR_01440.
  L-Glutamine => L-Glutamate. 2 L-Glutamate + NADP+ <=> L-Glutamine + 2-Oxoglutarate + NADPH + H+ (R00114, EC 1.4.1.13). Catalysed by glutamate synthase (NADPH) large chain: SPICUR_01445; glutamate synthase (NADPH) small chain: SPICUR_01440.
  CO2 => HCO3-. HCO3- + H+ <=> CO2 + H2O (R10092, EC 4.2.1.1). Catalysed by carbonic anhydrase: SPICUR_03670.
  HCO3- + Cyanate => Carbamate. Cyanate + H+ + HCO3- <=> CO2 + Carbamate (R03546, EC 4.2.1.104). Catalysed by cyanate lyase: SPICUR_05370.
